Organism: Thermofilum pendens Hrk 5. Proteins placed by automatic annotation (unreviewed entries).

Other members. Genes: Tpen_1112 (A1RZ81)

Pathway: galactose metabolism (carbohydrate metabolism) in Thermofilum pendens Hrk 5.
